Entner-Doudoroff pathway in Halopseudomonas bauzanensis

Class: Carbohydrate metabolism. Proteins placed by automatic annotation (unreviewed entries).

Member: phosphogluconate dehydratase (EC 4.2.1.12). Genes: edd (SAMN04487855_0580, A0A1H9QHG5)
  6-phospho-D-gluconate = 2-dehydro-3-deoxy-6-phospho-D-gluconate + H2O [RHEA:17277]
